Chorismate biosynthesis in Mycolicibacterium wolinskyi

Class: Metabolic intermediate biosynthesis. Proteins placed by automatic annotation (unreviewed entries).

Sub-pathway: chorismate from D-erythrose 4-phosphate and phosphoenolpyruvate
Step 1 of 7: 3-deoxy-7-phosphoheptulonate synthase (EC 2.5.1.54). Genes: AFM11_27405 (A0A132PFJ3), AFM11_18230 (A0A132PKU0)
  D-erythrose 4-phosphate + phosphoenolpyruvate + H2O = 7-phospho-2-dehydro-3-deoxy-D-arabino-heptonate + phosphate [RHEA:14717]
Step 2 of 7: 3-dehydroquinate synthase (EC 4.2.3.4). Genes: aroB (AFM11_05795, A0A132PRG9)
  7-phospho-2-dehydro-3-deoxy-D-arabino-heptonate = 3-dehydroquinate + phosphate [RHEA:21968]
Step 3 of 7: 3-dehydroquinate dehydratase (EC 4.2.1.10). Genes: aroQ (AFM11_25695, A0A132PG66)
  3-dehydroquinate = 3-dehydroshikimate + H2O [RHEA:21096]
Step 5 of 7: shikimate kinase (EC 2.7.1.71). Genes: aroK (AFM11_05790, A0A132PRX4)
  shikimate + ATP = 3-phosphoshikimate + ADP + H(+) [RHEA:13121]
Step 6 of 7: 3-phosphoshikimate 1-carboxyvinyltransferase (EC 2.5.1.19). Genes: aroA (AFM11_25890, A0A132PH77)
  3-phosphoshikimate + phosphoenolpyruvate = 5-O-(1-carboxyvinyl)-3-phosphoshikimate + phosphate [RHEA:21256]
Step 7 of 7: chorismate synthase (EC 4.2.3.5). Genes: aroC (AFM11_05785, A0A132PRI7)
  5-O-(1-carboxyvinyl)-3-phosphoshikimate = chorismate + phosphate [RHEA:21020]
